(R)-mevalonate biosynthesis in Candida albicans WO-1

Class: Metabolic intermediate biosynthesis. Proteins placed by automatic annotation (unreviewed entries).

Sub-pathway: (R)-mevalonate from acetyl-CoA
Step 3 of 3: hydroxymethylglutaryl-CoA reductase (NADPH) (EC 1.1.1.34). Genes: CAWG_01013 (C4YEQ5)
  (R)-mevalonate + 2 NADP(+) + CoA = (3S)-3-hydroxy-3-methylglutaryl-CoA + 2 NADPH + 2 H(+) [RHEA:15989]
